Folate transport and metabolism - Bordetella pertussis 137
KEGG pathway bpeu04981
Organism: Bordetella pertussis 137 (Prokaryotes > Bacteria > Betaproteobacteria > Bordetella)
Derived from the reference map by orthology, which does not show that the pathway is active here.
Class: Organismal Systems > Digestive system

[Genes]
Q425_30410: 5-formyltetrahydrofolate cyclo-ligase [K01934; EC 6.3.3.2]
folA (Q425_31330): dihydrofolate reductase [K00287; EC 1.5.1.3]
glyA (Q425_24050): serine hydroxymethyltransferase [K00600; EC 2.1.2.1]
thyA (Q425_31320): thymidylate synthase [K00560; EC 2.1.1.45]
metH (Q425_38530): B12-dependent methionine synthase [K00548; EC 2.1.1.13]
